ADP-L-glycero-beta-D-manno-heptose biosynthesis in Spirosoma rhododendri

Class: Nucleotide-sugar biosynthesis. Proteins placed by automatic annotation (unreviewed entries).

Sub-pathway: ADP-L-glycero-beta-D-manno-heptose from D-glycero-beta-D-manno-heptose 7-phosphate
Step 4 of 4: ADP-glyceromanno-heptose 6-epimerase (EC 5.1.3.20). Genes: rfaD (HH216_02520, A0A7L5DGN3)
  ADP-D-glycero-beta-D-manno-heptose = ADP-L-glycero-beta-D-manno-heptose [RHEA:17577]
